AGORA2 Virgibacillus massiliensis Vm 5: Pentose phosphate pathway
Organism: Virgibacillus massiliensis Vm 5
25 reactions and 29 genes.

1. gluconate 2-dehydrogenase (acceptor), EC 1.1.99.3
   FAD + D-gluconate → 2-Dehydro-D-gluconate + FADH2  (cytosol)
   Genes: BN990_RS09350 or BN990_RS09345

2. Deoxyribokinase, EC 2.7.1.15
   ATP + 2-deoxy-D-ribose → 2-deoxy-D-ribose 5-phosphate(2-) + ADP + H+  (cytosol)
   Genes: BN990_RS04690

3. 2-Deoxy-D-ribose-5-phosphate acetaldehyde-lyase, EC 4.1.2.4
   2-deoxy-D-ribose 5-phosphate(2-) ⇌ Acetaldehyde + Glyceraldehyde 3-phosphate  (cytosol)
   Genes: BN990_RS09130

4. 2-dehydro-3-deoxy-D-gluconate-6-phosphate, EC 4.1.2.14
   2-Dehydro-3-deoxy-D-gluconate 6-phosphate ⇌ Glyceraldehyde 3-phosphate + Pyruvate  (cytosol)
   Genes: (BN990_RS19120 or BN990_RS01765) and (BN990_RS19120 or BN990_RS01765)

5. Transaldolase, EC 2.2.1.2
   Glyceraldehyde 3-phosphate + Sedoheptulose 7-phosphate ⇌ D-Erythrose 4-phosphate + D-Fructose 6-phosphate  (cytosol)
   Genes: BN990_RS02635

6. Sedoheptulose 1,7-bisphosphate D-glyceraldehyde-3-phosphate-lyase, EC 4.1.2.13
   Sedoheptulose 1,7-bisphosphate ⇌ Dihydroxyacetone phosphate + D-Erythrose 4-phosphate  (cytosol)
   Genes: (BN990_RS03465 or BN990_RS02630) or BN990_RS01055

7. Transketolase, EC 2.2.1.1
   D-Erythrose 4-phosphate + D-xylulose 5-phosphate(2-) ⇌ D-Fructose 6-phosphate + Glyceraldehyde 3-phosphate  (cytosol)
   Genes: BN990_RS10635

8. Transketolase, EC 2.2.1.1
   alpha-D-Ribose 5-phosphate + D-xylulose 5-phosphate(2-) ⇌ Glyceraldehyde 3-phosphate + Sedoheptulose 7-phosphate  (cytosol)
   Genes: BN990_RS10635

9. ATPSedoheptulose 7-phosphate 1-phosphotransferase, EC 2.7.1.11
   ATP + Sedoheptulose 7-phosphate → ADP + H+ + Sedoheptulose 1,7-bisphosphate  (cytosol)
   Genes: BN990_RS07790

10. 2-Deoxy-D-Ribose 1-Phosphate 1, 5-Phosphomutase Ec:5.4.2.7
   2-Deoxy-D-ribose 1-phosphate ⇌ 2-deoxy-D-ribose 5-phosphate(2-)  (cytosol)
   Genes: BN990_RS09790

11. beta-D-Glucose-6-phosphateNADP+ 1-oxoreductase, EC 1.1.1.49
   beta-D-glucose 6-phosphate + NADP+ ⇌ 6-phospho-D-glucono-1,5-lactone + H+ + NADPH  (cytosol)
   Genes: BN990_RS02920

12. 6-Phosphogluconolactonase, EC 3.1.1.31
   6-phospho-D-glucono-1,5-lactone + H2O → 6-Phospho-D-gluconate + H+  (cytosol)
   Genes: BN990_RS03770 or BN990_RS05055

13. Phosphogluconate Dehydrogenase, EC 1.1.1.351, 1.1.1.44
   6-Phospho-D-gluconate + NADP+ → CO2 + NADPH + D-ribulose 5-phosphate(2-)  (cytosol)
   Genes: BN990_RS02985 or BN990_RS02175

14. Ribulose 5-Phosphate 3-Epimerase, EC 5.1.3.1
   D-ribulose 5-phosphate(2-) ⇌ D-xylulose 5-phosphate(2-)  (cytosol)
   Genes: BN990_RS11825

15. Ribose-5-Phosphate Isomerase, EC 5.3.1.6
   alpha-D-Ribose 5-phosphate ⇌ D-ribulose 5-phosphate(2-)  (cytosol)
   Genes: BN990_RS01785 or (BN990_RS02710 or BN990_RS05650)

16. phosphogluconate dehydrogenase, NAD-dependent
   6-Phospho-D-gluconate + NAD+ → CO2 + NADH + D-ribulose 5-phosphate(2-)  (cytosol)
   Genes: BN990_RS02175 or BN990_RS02985

17. glucose 6-phosphate dehydrogenase
   D-Glucose 6-phosphate + NADP+ → 6-phospho-D-glucono-1,5-lactone + H+ + NADPH  (cytosol)
   Genes: BN990_RS02920

18. Gluconate dehydratase, EC 4.2.1.39
   D-gluconate → 2-Dehydro-3-deoxy-D-gluconate + H2O  (cytosol)
   Genes: BN990_RS04585 or BN990_RS19125

19. gluconokinase, EC 2.7.1.12
   ATP + D-gluconate → 6-Phospho-D-gluconate + ADP + H+  (cytosol)
   Genes: BN990_RS02170

20. Phosphopentomutase, EC 5.4.2.-, 5.4.2.2, 5.4.2.7
   alpha-D-Ribose 1-phosphate ⇌ alpha-D-Ribose 5-phosphate  (cytosol)
   Genes: BN990_RS09790

21. Phosphoribosylpyrophosphate Synthetase, EC 2.7.6.1
   ATP + alpha-D-Ribose 5-phosphate ⇌ AMP + H+ + 5-Phospho-alpha-D-ribose 1-diphosphate  (cytosol)
   Genes: BN990_RS00145

22. Ribokinase, EC 2.7.1.15
   ATP + D-ribose → ADP + H+ + alpha-D-Ribose 5-phosphate  (cytosol)
   Genes: BN990_RS04690

23. D-Ribulokinase, EC 2.7.1.47
   ATP + D-ribulose → ADP + H+ + D-ribulose 5-phosphate(2-)  (cytosol)
   Genes: BN990_RS16145 or BN990_RS13600

24. L-ribulokinase (L-ribulose), EC 2.7.1.16
   ATP + L-Ribulose → ADP + H+ + L-Ribulose 5-phosphate  (cytosol)
   Genes: BN990_RS16145 or BN990_RS13600

25. Xylulokinase, EC 2.7.1.17
   ATP + D-xylulose → ADP + H+ + D-xylulose 5-phosphate(2-)  (cytosol)
   Genes: BN990_RS03735

Genes: BN990_RS09350, BN990_RS09345, BN990_RS04690, BN990_RS09130, BN990_RS19120, BN990_RS01765, BN990_RS03465, BN990_RS02630, BN990_RS01055, BN990_RS02920, BN990_RS04585, BN990_RS19125, BN990_RS02985, BN990_RS02175, BN990_RS02170, BN990_RS07790, BN990_RS03770, BN990_RS05055, BN990_RS09790, BN990_RS00145, BN990_RS16145, BN990_RS13600, BN990_RS11825, BN990_RS01785, BN990_RS02710, BN990_RS05650, BN990_RS02635, BN990_RS10635, BN990_RS03735